MapMan bin: Chromatin organisation > histone chaperone activities > histone chaperone (NAP)
Species: Davidia involucrata
Database: MapMan bin assignment (PLAZA 5.0)
Identifier: 12.2.6
Parent bin: Chromatin organisation > histone chaperone activities

Genes assigned to this bin (3):
- Dinv37907
- Dinv36777
- Dinv42331
